# C5-Branched dibasic acid metabolism - Biomaibacter acetigenes
KEGG pathway bacg00660
Organism: Biomaibacter acetigenes (Prokaryotes > Bacteria > Clostridia > Biomaibacter)
The steps and any description are KEGG's general ones. This genome's genes are matched to them by orthology.
Only part of this genome's gene assignments is listed here.
Class: Metabolism > Carbohydrate metabolism

Isoleucine biosynthesis, pyruvate => 2-oxobutanoate (module M00535, partly present)
1) Pyruvate => (R)-2-Methylmalate. Reaction R07399.
2) (R)-2-Methylmalate <=> 2-Methylmaleate. (R)-2-Methylmalate <=> 2-Methylmaleate + H2O (R03896, EC 4.2.1.35). Catalysed by 3-isopropylmalate/(R)-2-methylmalate dehydratase large subunit: D2962_02800, leuC (D2962_05715); 3-isopropylmalate/(R)-2-methylmalate dehydratase small subunit: D2962_02805, leuD (D2962_05720).
3) 2-Methylmaleate <=> D-erythro-3-Methylmalate. 2-Methylmaleate + H2O <=> D-erythro-3-Methylmalate (R03898, EC 4.2.1.35). Catalysed by 3-isopropylmalate/(R)-2-methylmalate dehydratase large subunit: D2962_02800, leuC; 3-isopropylmalate/(R)-2-methylmalate dehydratase small subunit: D2962_02805, leuD.
4) D-erythro-3-Methylmalate <=> 2-Oxobutanoate. 2-Oxobutanoate + CO2 + NADH + H+ <=> D-erythro-3-Methylmalate + NAD+ (R00994, EC 1.1.1.85). Catalysed by 3-isopropylmalate dehydrogenase: leuB (D2962_05725).

Further reactions
- Pyruvate => (S)-2-Acetolactate. (S)-2-Acetolactate + CO2 <=> 2 Pyruvate (R00226, EC 2.2.1.6). Catalysed by acetolactate synthase I/II/III large subunit: ilvB (D2962_05730), D2962_15675; acetolactate synthase I/III small subunit: ilvN (D2962_05700), ilvN (D2962_16735).
